One subsystem of AGORA2 Variovorax paradoxus 110B, a genome-scale metabolic model of Variovorax paradoxus 110B, version 2.01: 182 reactions and 46 genes (part 1 of 2).

1. 14-methyl-hexa-decanoyl-ACP[acyl-carrier-protein] transferase, EC 2.3.1.180
   14-methyl-hexa-decanoyl-ACP + CoA ⇌ acyl carrier protein + fa12coa,Anteiso-C17:0 CoA Anteisoheptadecanoyl-CoA  (cytosol)
   Genes: G369_RS0111365 or G369_RS0104005

2. 2-methylbutanoyl-CoA[acyl-carrier-protein] transferase, EC 2.3.1.180
   2-methylbutanoyl-CoA(4-) + acyl carrier protein ⇌ 2-methylbutanoyl-ACP,2-methylbutyryl-ACP + CoA  (cytosol)
   Genes: G369_RS0111365 or G369_RS0104005

3. 12-methyl-tetra-decanoyl-ACP[acyl-carrier-protein] transferase, EC 2.3.1.180
   12-methyl-tetra-decanoyl-ACP + CoA ⇌ acyl carrier protein + fa4coa,Anteiso-C15:0 CoA Anteisopentadecanoyl-CoA  (cytosol)
   Genes: G369_RS0111365 or G369_RS0104005

4. 2-methylpropionyl-CoA[acyl-carrier-protein] transferase, EC 2.3.1.180
   acyl carrier protein + isobutyryl-CoA(4-) ⇌ 2-methylpropionyl-ACP,isobutyryl-ACP + CoA  (cytosol)
   Genes: G369_RS0104005 or G369_RS0111365

5. 14-methyl-pentadecanoyl-ACP[acyl-carrier-protein] transferase, EC 2.3.1.180
   14-methyl-pentadecanoyl-ACP + CoA ⇌ acyl carrier protein + fa6coa,Iso-C16:0 CoA Isohexadecanoyl-CoA  (cytosol)
   Genes: G369_RS0111365 or G369_RS0104005

6. 15-methyl-hexa-decanoyl-ACP[acyl-carrier-protein] transferase, EC 2.3.1.180
   15-methyl-hexa-decanoyl-ACP + CoA ⇌ acyl carrier protein + fa11coa, Iso-C17:0 CoA Isoheptadecanoyl-CoA  (cytosol)
   Genes: G369_RS0111365 or G369_RS0104005

7. 13-methyl-tetra-decanoyl-ACP[acyl-carrier-protein] transferase, EC 2.3.1.180
   13-methyl-tetra-decanoyl-ACP + CoA ⇌ acyl carrier protein + fa3coa,Iso-C15:0 CoA Isopentadecanoyl-CoA  (cytosol)
   Genes: G369_RS0104005 or G369_RS0111365

8. 12-methyl-tridecanoyl-ACP[acyl-carrier-protein] transferase, EC 2.3.1.180
   12-methyl-tridecanoyl-ACP + CoA ⇌ acyl carrier protein + fa1coa,Iso-C14:0 CoA Isotetradecanoyl-CoA  (cytosol)
   Genes: G369_RS0111365 or G369_RS0104005

9. 3-methylbutanoyl-CoA[acyl-carrier-protein] transferase, EC 2.3.1.180
   acyl carrier protein + Isovaleryl-CoA ⇌ 3-methylbutanoyl-ACP,isovaleryl-ACP + CoA  (cytosol)
   Genes: G369_RS0111365 or G369_RS0104005

10. hexadecanoyl-ACP[acyl-carrier-protein] transferase, EC 2.3.1.180
   CoA + Palmitoyl-ACP (n-C16:0ACP) ⇌ acyl carrier protein + Palmitoyl-CoA (n-C16:0CoA)  (cytosol)
   Genes: G369_RS0104005 or G369_RS0111365

11. stearyl-ACP[acyl-carrier-protein] transferase, EC 2.3.1.180
   CoA + Octadecanoyl-ACP (n-C18:0ACP) ⇌ acyl carrier protein + Stearoyl-CoA (n-C18:0CoA)  (cytosol)
   Genes: G369_RS0104005 or G369_RS0111365

12. tetradecanoyl-ACP[acyl-carrier-protein] transferase, EC 2.3.1.180
   CoA + Myristoyl-ACP (n-C14:0ACP) ⇌ acyl carrier protein + Tetradecanoyl-CoA (n-C14:0CoA)  (cytosol)
   Genes: G369_RS0111365 or G369_RS0104005

13. myristoyl-1-acylglycerol-3-phosphate O-acyltransferase, EC 2.3.1.51
   1-tetradecanoyl-sn-glycerol 3-phosphate + Tetradecanoyl-CoA (n-C14:0CoA) → CoA + 1,2-ditetradecanoyl-sn-glycerol 3-phosphate  (cytosol)
   Genes: G369_RS36190 or G369_RS0124930 or G369_RS0122310

14. CDP-diacylglycerol synthetase (n-C14:0), EC 2.7.7.41
   CTP + H+ + 1,2-ditetradecanoyl-sn-glycerol 3-phosphate → CDP-1,2-ditetradecanoylglycerol + Diphosphate  (cytosol)
   Genes: G369_RS0124925 or G369_RS0102670 or G369_RS0122690

15. Phosphatidylglycerol synthase (n-C14:0), EC 2.7.8.5
   CDP-1,2-ditetradecanoylglycerol + Glycerol 3-phosphate → CMP + H+ + Phosphatidylglycerophosphate (ditetradecanoyl, n-C14:0)  (cytosol)
   Genes: G369_RS0122665 or G369_RS0120370

16. phosphatidylglycerol phosphate phosphatase (n-C14:0), EC 3.1.3.27
   H2O + Phosphatidylglycerophosphate (ditetradecanoyl, n-C14:0) → Phosphatidylglycerol (ditetradecanoyl, n-C14:0) + phosphate  (cytosol)
   Genes: G369_RS0119210 or G369_RS0133755

17. myristoyl-cardiolipin synthase, EC 2.7.8.-
   2 Phosphatidylglycerol (ditetradecanoyl, n-C14:0) ⇌ cardiolipin (tetratetradecanoyl, n-C14:0) + Glycerol  (cytosol)
   Genes: G369_RS0128630 or G369_RS0116725 or G369_RS0105670 or G369_RS0127100 or G369_RS0102905 or G369_RS0107010 or G369_RS0111010 or G369_RS0119105 or G369_RS0120160 or G369_RS0108920 or G369_RS0113065 or G369_RS0108080

18. palmitoyl-cardiolipin synthase, EC 2.7.8.-
   2 Phosphatidylglycerol (dihexadecanoyl, n-C16:0) ⇌ cardiolipin (tetrahexadecanoyl, n-C16:0) + Glycerol  (cytosol)
   Genes: G369_RS0113065 or G369_RS0108080 or G369_RS0108920 or G369_RS0120160 or G369_RS0119105 or G369_RS0111010 or G369_RS0107010 or G369_RS0102905 or G369_RS0105670 or G369_RS0127100 or G369_RS0116725 or G369_RS0128630

19. stearoyl-cardiolipin synthase, EC 2.7.8.-
   2 Phosphatidylglycerol (dioctadecanoyl, n-C18:0) ⇌ cardiolipin (tetraoctadecanoyl, n-C18:0) + Glycerol  (cytosol)
   Genes: G369_RS0127100 or G369_RS0105670 or G369_RS0128630 or G369_RS0116725 or G369_RS0111010 or G369_RS0119105 or G369_RS0102905 or G369_RS0107010 or G369_RS0120160 or G369_RS0113065 or G369_RS0108080 or G369_RS0108920

20. anteisopentadecanoyl-cardiolipin synthase, EC 2.7.8.-
   2 Phosphatidylglycerol (12-methyl-tetradecanoyl, anteiso-C15) ⇌ cardiolipin (12-methyl-tetradecanoyl, anteiso-C15) + Glycerol  (cytosol)
   Genes: G369_RS0105670 or G369_RS0127100 or G369_RS0128630 or G369_RS0116725 or G369_RS0111010 or G369_RS0119105 or G369_RS0102905 or G369_RS0107010 or G369_RS0120160 or G369_RS0113065 or G369_RS0108080 or G369_RS0108920

21. anteisoheptadecanoyl-cardiolipin synthase, EC 2.7.8.-
   2 Phosphatidylglycerol (14-methyl-hexadecanoyl, anteiso-C17) ⇌ cardiolipin (14-methyl-hexadecanoyl, anteiso-C17) + Glycerol  (cytosol)
   Genes: G369_RS0120160 or G369_RS0113065 or G369_RS0108080 or G369_RS0108920 or G369_RS0127100 or G369_RS0105670 or G369_RS0116725 or G369_RS0128630 or G369_RS0111010 or G369_RS0119105 or G369_RS0102905 or G369_RS0107010

22. isotetradecanoyl-cardiolipin synthase, EC 2.7.8.-
   2 Phosphatidylglycerol (12-methyltridecanoyl, iso-C14) ⇌ cardiolipin (12-methyl-tridecanoyl, iso-C14) + Glycerol  (cytosol)
   Genes: G369_RS0111010 or G369_RS0119105 or G369_RS0102905 or G369_RS0107010 or G369_RS0105670 or G369_RS0127100 or G369_RS0128630 or G369_RS0116725 or G369_RS0113065 or G369_RS0108080 or G369_RS0108920 or G369_RS0120160

23. isopentadecanoyl-cardiolipin synthase, EC 2.7.8.-
   2 Phosphatidylglycerol (13-methyltetradecanoyl, iso-C15) ⇌ cardiolipin (13-methyl-tetradecanoyl, iso-C15) + Glycerol  (cytosol)
   Genes: G369_RS0119105 or G369_RS0111010 or G369_RS0107010 or G369_RS0102905 or G369_RS0105670 or G369_RS0127100 or G369_RS0128630 or G369_RS0116725 or G369_RS0108080 or G369_RS0113065 or G369_RS0108920 or G369_RS0120160

24. isohexadecanoyl-cardiolipin synthase, EC 2.7.8.-
   2 Phosphatidylglycerol (14-methylpentadecanoyl, iso-C16) ⇌ cardiolipin (14-methyl-pentadecanoyl, iso-C16) + Glycerol  (cytosol)
   Genes: G369_RS0120160 or G369_RS0113065 or G369_RS0108080 or G369_RS0108920 or G369_RS0127100 or G369_RS0105670 or G369_RS0116725 or G369_RS0128630 or G369_RS0111010 or G369_RS0119105 or G369_RS0102905 or G369_RS0107010

25. isoheptadecanoyl-cardiolipin synthase, EC 2.7.8.-
   2 Phosphatidylglycerol (15-methyl-hexadecanoyl, iso-C17) ⇌ cardiolipin (15-methyl-hexadecanoyl, iso-C17) + Glycerol  (cytosol)
   Genes: G369_RS0120160 or G369_RS0108920 or G369_RS0108080 or G369_RS0113065 or G369_RS0116725 or G369_RS0128630 or G369_RS0127100 or G369_RS0105670 or G369_RS0107010 or G369_RS0102905 or G369_RS0119105 or G369_RS0111010

26. Glycerol Kinase, EC 2.7.1.30
   ATP + Glycerol → ADP + Glycerol 3-phosphate + H+  (cytosol)
   Genes: G369_RS0121175

27. glycerol-3-phosphate acyltransferase (C12:0), EC 2.3.1.15
   Dodecanoyl-ACP (n-C12:0ACP) + Glycerol 3-phosphate → 1-acyl-sn-glycerol 3-phosphate(2-) + acyl carrier protein  (cytosol)
   Genes: G369_RS0132530 and G369_RS0111375

28. 1-tetradecanoyl-sn-glycerol 3-phosphate O-acyltransferase (n-C12:0), EC 2.3.1.51
   1-acyl-sn-glycerol 3-phosphate(2-) + Dodecanoyl-ACP (n-C12:0ACP) → acyl carrier protein + 1,2-didodecanoyl-sn-glycerol 3-phosphate  (cytosol)
   Genes: G369_RS36190 or G369_RS0124930 or G369_RS0122310

29. CDP-diacylglycerol synthetase (n-C12:0), EC 2.7.7.41
   CTP + H+ + 1,2-didodecanoyl-sn-glycerol 3-phosphate → CDP-1,2-didodecanoylglycerol + Diphosphate  (cytosol)
   Genes: G369_RS0124925 or G369_RS0102670 or G369_RS0122690

30. Phosphatidylglycerol synthase (n-C12:0), EC 2.7.8.5
   CDP-1,2-didodecanoylglycerol + Glycerol 3-phosphate → CMP + H+ + Phosphatidylglycerophosphate (didodecanoyl, n-C12:0)  (cytosol)
   Genes: G369_RS0120370 or G369_RS0122665

31. phosphatidylglycerol phosphate phosphatase (n-C14:0), EC 3.1.3.27
   H2O + Phosphatidylglycerophosphate (didodecanoyl, n-C12:0) → Phosphatidylglycerol (didodecanoyl, n-C12:0) + phosphate  (cytosol)
   Genes: G369_RS0119210 or G369_RS0133755

32. Phosphatidylserine syntase (n-C12:0), EC 2.7.8.8
   CDP-1,2-didodecanoylglycerol + L-serine → CMP + H+ + phosphatidylserine (didodecanoyl, n-C12:0)  (cytosol)
   Genes: G369_RS0100665 or G369_RS0105500

33. Phosphatidylserine decarboxylase (n-C12:0), EC 4.1.1.65
   H+ + phosphatidylserine (didodecanoyl, n-C12:0) → CO2 + phosphatidylethanolamine (didodecanoyl, n-C12:0)  (cytosol)
   Genes: G369_RS0120060

34. Lysophospholipase L1 (2-acylglycerophosphotidate, n-C12:0), EC 3.1.1.5
   1-acyl-sn-glycerol 3-phosphate(2-) + H2O → laurate + Glycerol 3-phosphate + H+  (cytosol)
   Genes: G369_RS0110320 or G369_RS0111715 or G369_RS0109125

35. glycerol-3-phosphate acyltransferase (C14:0), EC 2.3.1.15
   Glycerol 3-phosphate + Myristoyl-ACP (n-C14:0ACP) → 1-tetradecanoyl-sn-glycerol 3-phosphate + acyl carrier protein  (cytosol)
   Genes: G369_RS0111375 and G369_RS0132530

36. 1-tetradecanoyl-sn-glycerol 3-phosphate O-acyltransferase (n-C14:0), EC 2.3.1.51
   1-tetradecanoyl-sn-glycerol 3-phosphate + Myristoyl-ACP (n-C14:0ACP) → acyl carrier protein + 1,2-ditetradecanoyl-sn-glycerol 3-phosphate  (cytosol)
   Genes: G369_RS0122310 or G369_RS36190 or G369_RS0124930

37. Lysophospholipase L1 (2-acylglycerophosphotidate, n-C14:0), EC 3.1.1.5
   1-tetradecanoyl-sn-glycerol 3-phosphate + H2O → Glycerol 3-phosphate + H+ + tetradecanoate (n-C14:0)  (cytosol)
   Genes: G369_RS0110320 or G369_RS0111715 or G369_RS0109125

38. glycerol-3-phosphate acyltransferase (C14:1), EC 2.3.1.15
   Glycerol 3-phosphate + cis-tetradec-7-enoyl-[acyl-carrier protein] (n-C14:1) → 1-tetradec-7-enoyl-sn-glycerol 3-phosphate + acyl carrier protein  (cytosol)
   Genes: G369_RS0111375 and G369_RS0132530

39. 1-tetradec-7-enoyl-sn-glycerol 3-phosphate O-acyltransferase (n-C14:1), EC 2.3.1.51
   1-tetradec-7-enoyl-sn-glycerol 3-phosphate + cis-tetradec-7-enoyl-[acyl-carrier protein] (n-C14:1) → acyl carrier protein + 1,2-ditetradec-7-enoyl-sn-glycerol 3-phosphate  (cytosol)
   Genes: G369_RS0122310 or G369_RS36190 or G369_RS0124930

40. CDP-diacylglycerol synthetase (n-C14:1), EC 2.7.7.41
   CTP + H+ + 1,2-ditetradec-7-enoyl-sn-glycerol 3-phosphate → CDP-1,2-ditetradec-7-enoylglycerol + Diphosphate  (cytosol)
   Genes: G369_RS0102670 or G369_RS0122690 or G369_RS0124925

41. Phosphatidylglycerol synthase (n-C14:1), EC 2.7.8.5
   CDP-1,2-ditetradec-7-enoylglycerol + Glycerol 3-phosphate → CMP + H+ + Phosphatidylglycerophosphate (ditetradec-7-enoyl, n-C14:1)  (cytosol)
   Genes: G369_RS0122665 or G369_RS0120370

42. phosphatidylglycerol phosphate phosphatase (n-C14:1), EC 3.1.3.27
   H2O + Phosphatidylglycerophosphate (ditetradec-7-enoyl, n-C14:1) → Phosphatidylglycerol (ditetradec-7-enoyl, n-C14:1) + phosphate  (cytosol)
   Genes: G369_RS0119210 or G369_RS0133755

43. Phosphatidylserine syntase (n-C14:1), EC 2.7.8.8
   CDP-1,2-ditetradec-7-enoylglycerol + L-serine → CMP + H+ + phosphatidylserine (ditetradec-7-enoyl, n-C14:1)  (cytosol)
   Genes: G369_RS0105500 or G369_RS0100665

44. Phosphatidylserine decarboxylase (n-C14:1), EC 4.1.1.65
   H+ + phosphatidylserine (ditetradec-7-enoyl, n-C14:1) → CO2 + phosphatidylethanolamine (ditetradec-7-enoyl, n-C14:1)  (cytosol)
   Genes: G369_RS0120060

45. Lysophospholipase L1 (2-acylglycerophosphotidate, n-C14:1), EC 3.1.1.5
   1-tetradec-7-enoyl-sn-glycerol 3-phosphate + H2O → Glycerol 3-phosphate + H+ + tetradecenoate (n-C14:1)  (cytosol)
   Genes: G369_RS0111715 or G369_RS0109125 or G369_RS0110320

46. glycerol-3-phosphate acyltransferase (C16:0), EC 2.3.1.15
   Glycerol 3-phosphate + Palmitoyl-ACP (n-C16:0ACP) → 1-hexadecanoyl-sn-glycerol 3-phosphate + acyl carrier protein  (cytosol)
   Genes: G369_RS0132530 and G369_RS0111375

47. palmitoyl-1-acylglycerol-3-phosphate O-acyltransferase, EC 2.3.1.51
   1-hexadecanoyl-sn-glycerol 3-phosphate + Palmitoyl-CoA (n-C16:0CoA) → CoA + 1,2-dihexadecanoyl-sn-glycerol 3-phosphate  (cytosol)
   Genes: G369_RS36190 or G369_RS0124930 or G369_RS0122310

48. CDP-diacylglycerol synthetase (n-C16:0), EC 2.7.7.41
   CTP + H+ + 1,2-dihexadecanoyl-sn-glycerol 3-phosphate → CDP-1,2-dihexadecanoylglycerol + Diphosphate  (cytosol)
   Genes: G369_RS0124925 or G369_RS0102670 or G369_RS0122690

49. Phosphatidylglycerol synthase (n-C16:0), EC 2.7.8.5
   CDP-1,2-dihexadecanoylglycerol + Glycerol 3-phosphate → CMP + H+ + Phosphatidylglycerophosphate (dihexadecanoyl, n-C16:0)  (cytosol)
   Genes: G369_RS0122665 or G369_RS0120370

50. phosphatidylglycerol phosphate phosphatase (n-C16:0), EC 3.1.3.27
   H2O + Phosphatidylglycerophosphate (dihexadecanoyl, n-C16:0) → Phosphatidylglycerol (dihexadecanoyl, n-C16:0) + phosphate  (cytosol)
   Genes: G369_RS0119210 or G369_RS0133755

51. Phosphatidylserine syntase (n-C16:0), EC 2.7.8.8
   CDP-1,2-dihexadecanoylglycerol + L-serine → CMP + H+ + phosphatidylserine (dihexadecanoyl, n-C16:0)  (cytosol)
   Genes: G369_RS0100665 or G369_RS0105500

52. Phosphatidylserine decarboxylase (n-C16:0), EC 4.1.1.65
   H+ + phosphatidylserine (dihexadecanoyl, n-C16:0) → CO2 + phosphatidylethanolamine (dihexadecanoyl, n-C16:0)  (cytosol)
   Genes: G369_RS0120060

53. 1-hexadecanoyl-sn-glycerol 3-phosphate O-acyltransferase (n-C16:0), EC 2.3.1.51
   1-hexadecanoyl-sn-glycerol 3-phosphate + Palmitoyl-ACP (n-C16:0ACP) → acyl carrier protein + 1,2-dihexadecanoyl-sn-glycerol 3-phosphate  (cytosol)
   Genes: G369_RS0122310 or G369_RS0124930 or G369_RS36190

54. Lysophospholipase L1 (2-acylglycerophosphotidate, n-C16:0), EC 3.1.1.5
   1-hexadecanoyl-sn-glycerol 3-phosphate + H2O → Glycerol 3-phosphate + H+ + Hexadecanoate (n-C16:0)  (cytosol)
   Genes: G369_RS0109125 or G369_RS0111715 or G369_RS0110320

55. glycerol-3-phosphate acyltransferase (C16:1), EC 2.3.1.15
   Glycerol 3-phosphate + cis-hexadec-9-enoyl-[acyl-carrier protein] (n-C16:1) → 1-hexadec-9-enoyl-sn-glycerol 3-phosphate + acyl carrier protein  (cytosol)
   Genes: G369_RS0111375 and G369_RS0132530

56. 1-hexadec-7-enoyl-sn-glycerol 3-phosphate O-acyltransferase (n-C16:1), EC 2.3.1.51
   1-hexadec-9-enoyl-sn-glycerol 3-phosphate + cis-hexadec-9-enoyl-[acyl-carrier protein] (n-C16:1) → acyl carrier protein + 1,2-dihexadec-9-enoyl-sn-glycerol 3-phosphate  (cytosol)
   Genes: G369_RS0124930 or G369_RS36190 or G369_RS0122310

57. CDP-diacylglycerol synthetase (n-C16:1), EC 2.7.7.41
   CTP + H+ + 1,2-dihexadec-9-enoyl-sn-glycerol 3-phosphate → CDP-1,2-dihexadec-9-enoylglycerol + Diphosphate  (cytosol)
   Genes: G369_RS0122690 or G369_RS0102670 or G369_RS0124925

58. Phosphatidylglycerol synthase (n-C16:1), EC 2.7.8.5
   CDP-1,2-dihexadec-9-enoylglycerol + Glycerol 3-phosphate → CMP + H+ + Phosphatidylglycerophosphate (dihexadec-9-enoyl, n-C16:1)  (cytosol)
   Genes: G369_RS0122665 or G369_RS0120370

59. phosphatidylglycerol phosphate phosphatase (n-C16:1), EC 3.1.3.27
   H2O + Phosphatidylglycerophosphate (dihexadec-9-enoyl, n-C16:1) → Phosphatidylglycerol (dihexadec-9-enoyl, n-C16:1) + phosphate  (cytosol)
   Genes: G369_RS0119210 or G369_RS0133755

60. Phosphatidylserine syntase (n-C16:1), EC 2.7.8.8
   CDP-1,2-dihexadec-9-enoylglycerol + L-serine → CMP + H+ + phosphatidylserine (dihexadec-9-enoyl, n-C16:1)  (cytosol)
   Genes: G369_RS0105500 or G369_RS0100665

61. Phosphatidylserine decarboxylase (n-C16:1), EC 4.1.1.65
   H+ + phosphatidylserine (dihexadec-9-enoyl, n-C16:1) → CO2 + phosphatidylethanolamine (dihexadec-9enoyl, n-C16:1)  (cytosol)
   Genes: G369_RS0120060

62. Lysophospholipase L1 (2-acylglycerophosphotidate, n-C16:1), EC 3.1.1.5
   1-hexadec-9-enoyl-sn-glycerol 3-phosphate + H2O → Glycerol 3-phosphate + H+ + Hexadecenoate (n-C16:1)  (cytosol)
   Genes: G369_RS0110320 or G369_RS0111715 or G369_RS0109125

63. glycerol-3-phosphate acyltransferase (C18:0), EC 2.3.1.15
   Glycerol 3-phosphate + Octadecanoyl-ACP (n-C18:0ACP) → 1-octadecanoyl-sn-glycerol 3-phosphate + acyl carrier protein  (cytosol)
   Genes: G369_RS0132530 and G369_RS0111375

64. stearoyl-1-acylglycerol-3-phosphate O-acyltransferase, EC 2.3.1.51
   1-octadecanoyl-sn-glycerol 3-phosphate + Stearoyl-CoA (n-C18:0CoA) → CoA + 1,2-dioctadecanoyl-sn-glycerol 3-phosphate  (cytosol)
   Genes: G369_RS0122310 or G369_RS36190 or G369_RS0124930

65. CDP-diacylglycerol synthetase (n-C18:0), EC 2.7.7.41
   CTP + H+ + 1,2-dioctadecanoyl-sn-glycerol 3-phosphate → CDP-1,2-dioctadecanoylglycerol + Diphosphate  (cytosol)
   Genes: G369_RS0122690 or G369_RS0102670 or G369_RS0124925

66. Phosphatidylglycerol synthase (n-C18:0), EC 2.7.8.5
   CDP-1,2-dioctadecanoylglycerol + Glycerol 3-phosphate → CMP + H+ + Phosphatidylglycerophosphate (dioctadecanoyl, n-C18:0)  (cytosol)
   Genes: G369_RS0122665 or G369_RS0120370

67. phosphatidylglycerol phosphate phosphatase (n-C18:0), EC 3.1.3.27
   H2O + Phosphatidylglycerophosphate (dioctadecanoyl, n-C18:0) → Phosphatidylglycerol (dioctadecanoyl, n-C18:0) + phosphate  (cytosol)
   Genes: G369_RS0119210 or G369_RS0133755

68. Phosphatidylserine syntase (n-C18:0), EC 2.7.8.8
   CDP-1,2-dioctadecanoylglycerol + L-serine → CMP + H+ + phosphatidylserine (dioctadecanoyl, n-C18:0)  (cytosol)
   Genes: G369_RS0105500 or G369_RS0100665

69. Phosphatidylserine decarboxylase (n-C18:0), EC 4.1.1.65
   H+ + phosphatidylserine (dioctadecanoyl, n-C18:0) → CO2 + phosphatidylethanolamine (dioctadecanoyl, n-C18:0)  (cytosol)
   Genes: G369_RS0120060

70. 1-octadecanoyl-sn-glycerol 3-phosphate O-acyltransferase (n-C18:0), EC 2.3.1.51
   1-octadecanoyl-sn-glycerol 3-phosphate + Octadecanoyl-ACP (n-C18:0ACP) → acyl carrier protein + 1,2-dioctadecanoyl-sn-glycerol 3-phosphate  (cytosol)
   Genes: G369_RS0122310 or G369_RS36190 or G369_RS0124930

71. Lysophospholipase L1 (2-acylglycerophosphotidate, n-C18:0), EC 3.1.1.5
   1-octadecanoyl-sn-glycerol 3-phosphate + H2O → Glycerol 3-phosphate + H+ + octadecanoate (n-C18:0)  (cytosol)
   Genes: G369_RS0109125 or G369_RS0111715 or G369_RS0110320

72. glycerol-3-phosphate acyltransferase (C18:1), EC 2.3.1.15
   Glycerol 3-phosphate + cis-octadec-11-enoyl-[acyl-carrier protein] (n-C18:1) → 1-octadec-11-enoyl-sn-glycerol 3-phosphate + acyl carrier protein  (cytosol)
   Genes: G369_RS0132530 and G369_RS0111375

73. 1-octadec-7-enoyl-sn-glycerol 3-phosphate O-acyltransferase (n-C18:1), EC 2.3.1.51
   1-octadec-11-enoyl-sn-glycerol 3-phosphate + cis-octadec-11-enoyl-[acyl-carrier protein] (n-C18:1) → acyl carrier protein + 1,2-dioctadec-11-enoyl-sn-glycerol 3-phosphate  (cytosol)
   Genes: G369_RS36190 or G369_RS0124930 or G369_RS0122310

74. CDP-diacylglycerol synthetase (n-C18:1), EC 2.7.7.41
   CTP + H+ + 1,2-dioctadec-11-enoyl-sn-glycerol 3-phosphate → CDP-1,2-dioctadec-11-enoylglycerol + Diphosphate  (cytosol)
   Genes: G369_RS0124925 or G369_RS0102670 or G369_RS0122690

75. Phosphatidylglycerol synthase (n-C18:1), EC 2.7.8.5
   CDP-1,2-dioctadec-11-enoylglycerol + Glycerol 3-phosphate → CMP + H+ + Phosphatidylglycerophosphate (dioctadec-11-enoyl, n-C18:1)  (cytosol)
   Genes: G369_RS0122665 or G369_RS0120370

76. phosphatidylglycerol phosphate phosphatase (n-C18:1), EC 3.1.3.27
   H2O + Phosphatidylglycerophosphate (dioctadec-11-enoyl, n-C18:1) → Phosphatidylglycerol (dioctadec-11-enoyl, n-C18:1) + phosphate  (cytosol)
   Genes: G369_RS0119210 or G369_RS0133755

77. Phosphatidylserine syntase (n-C18:1), EC 2.7.8.8
   CDP-1,2-dioctadec-11-enoylglycerol + L-serine → CMP + H+ + phosphatidylserine (dioctadec-11-enoyl, n-C18:1)  (cytosol)
   Genes: G369_RS0100665 or G369_RS0105500

78. Phosphatidylserine decarboxylase (n-C18:1), EC 4.1.1.65
   H+ + phosphatidylserine (dioctadec-11-enoyl, n-C18:1) → CO2 + phosphatidylethanolamine (dioctadec-11-enoyl, n-C18:1)  (cytosol)
   Genes: G369_RS0120060

79. Lysophospholipase L1 (2-acylglycerophosphotidate, n-C18:1), EC 3.1.1.5
   1-octadec-11-enoyl-sn-glycerol 3-phosphate + H2O → Glycerol 3-phosphate + H+ + octadecenoate (n-C18:1)  (cytosol)
   Genes: G369_RS0110320 or G369_RS0111715 or G369_RS0109125

80. anteisopentadecanoyl-glycerol-3-phosphate O-acyltransferase, EC 2.3.1.15
   fa4coa,Anteiso-C15:0 CoA Anteisopentadecanoyl-CoA + Glycerol 3-phosphate + H+ → 1-anteisopentadecanoyl-sn-glycerol 3-phosphate (12-methyl-tetradecanoyl, anteiso-C15) + CoA  (cytosol)
   Genes: G369_RS0132530 and G369_RS0111375

81. anteisopentadecanoyl-1-acylglycerol-3-phosphate O-acyltransferase, EC 2.3.1.51
   1-anteisopentadecanoyl-sn-glycerol 3-phosphate (12-methyl-tetradecanoyl, anteiso-C15) + fa4coa,Anteiso-C15:0 CoA Anteisopentadecanoyl-CoA → CoA + H+ + 1,2-dianteisopentadecanoyl-sn-glycerol 3-phosphate (12-methyl-tetradecanoyl, anteiso-C15)  (cytosol)
   Genes: G369_RS0122310 or G369_RS36190 or G369_RS0124930

82. anteisopentadecanoyl-phosphatidate cytidylyltransferase, EC 2.7.7.41
   CTP + H+ + 1,2-dianteisopentadecanoyl-sn-glycerol 3-phosphate (12-methyl-tetradecanoyl, anteiso-C15) → CDP-1,2-dianteisopentadecanoylglycerol (12-methyl-tetradecanoyl, anteiso-C15) + Diphosphate  (cytosol)
   Genes: G369_RS0124925 or G369_RS0122690 or G369_RS0102670

83. anteisopentadecanoyl-CDPdiacylglycerolsn-glycerol-3-phosphate 3-phosphatidyltransferase, EC 2.7.8.5
   CDP-1,2-dianteisopentadecanoylglycerol (12-methyl-tetradecanoyl, anteiso-C15) + Glycerol 3-phosphate → CMP + H+ + Phosphatidylglycerophosphate (12-methyl-tetradecanoyl, anteiso-C15)  (cytosol)
   Genes: G369_RS0120370 or G369_RS0122665

84. anteisopentadecanoyl-Phosphatidylglycerophosphate phosphohydrolase, EC 3.1.3.27
   H2O + Phosphatidylglycerophosphate (12-methyl-tetradecanoyl, anteiso-C15) → Phosphatidylglycerol (12-methyl-tetradecanoyl, anteiso-C15) + phosphate  (cytosol)
   Genes: G369_RS0119210 or G369_RS0133755

85. anteisopentadecanoyl-CDPdiacylglycerol-serine O-phosphatidyltransferase, EC 2.7.8.8
   CDP-1,2-dianteisopentadecanoylglycerol (12-methyl-tetradecanoyl, anteiso-C15) + L-serine → CMP + H+ + Phosphatidylserine (12-methyl-tetradecanoyl, anteiso-C15)  (cytosol)
   Genes: G369_RS0100665 or G369_RS0105500

86. anteisopentadecanoyl-phosphatidylserine decarboxylase, EC 4.1.1.65
   H+ + Phosphatidylserine (12-methyl-tetradecanoyl, anteiso-C15) → CO2 + Phosphatidylethanolamine (12-methyl-tetradecanoyl, anteiso-C15)  (cytosol)
   Genes: G369_RS0120060

87. anteisoheptadecanoyl-glycerol-3-phosphate O-acyltransferase, EC 2.3.1.15
   fa12coa,Anteiso-C17:0 CoA Anteisoheptadecanoyl-CoA + Glycerol 3-phosphate → 1-anteisoheptadecanoyl-sn-glycerol 3-phosphate (14-methyl-hexadecanoyl, anteiso-C17) + CoA  (cytosol)
   Genes: G369_RS0132530 and G369_RS0111375

88. anteisoheptadecanoyl-1-acylglycerol-3-phosphate O-acyltransferase, EC 2.3.1.51
   1-anteisoheptadecanoyl-sn-glycerol 3-phosphate (14-methyl-hexadecanoyl, anteiso-C17) + fa12coa,Anteiso-C17:0 CoA Anteisoheptadecanoyl-CoA → CoA + 1,2-dianteisoheptadecanoyl-sn-glycerol 3-phosphate (14-methyl-hexadecanoyl, anteiso-C17)  (cytosol)
   Genes: G369_RS0122310 or G369_RS0124930 or G369_RS36190

89. anteisoheptadecanoyl-phosphatidate cytidylyltransferase, EC 2.7.7.41
   CTP + H+ + 1,2-dianteisoheptadecanoyl-sn-glycerol 3-phosphate (14-methyl-hexadecanoyl, anteiso-C17) → CDP-1,2-dianteisoheptadecanoylglycerol (14-methyl-hexadecanoyl, anteiso-C17) + Diphosphate  (cytosol)
   Genes: G369_RS0102670 or G369_RS0122690 or G369_RS0124925

90. anteisoheptadecanoyl-CDPdiacylglycerolsn-glycerol-3-phosphate 3-phosphatidyltransferase, EC 2.7.8.5
   CDP-1,2-dianteisoheptadecanoylglycerol (14-methyl-hexadecanoyl, anteiso-C17) + Glycerol 3-phosphate → CMP + H+ + Phosphatidylglycerophosphate (14-methyl-hexadecanoyl, anteiso-C17)  (cytosol)
   Genes: G369_RS0120370 or G369_RS0122665

Subsystem: Glycerophospholipid metabolism